One subsystem of EMBL GEMs Nocardia uniformis NBRC 13702, a genome-scale metabolic model of Nocardia uniformis NBRC 13702: 3 reactions and 2 genes.
The model file names no subsystems; reactions are grouped by the subsystem or pathway that their identifiers have in BiGG, VMH, KEGG or MetaCyc, so a group may be only a fragment of its pathway.

1. DCTP deaminase, EC 3.5.4.13
   CTP + H+ + H2O → Ammonium + UTP  (cytosol)
   Genes: WP_067515997.1

2. ITP:cytidine 5'-phosphotransferase, EC 2.7.1.48
   Cytidine + ITP → CMP + H+ + IDP  (cytosol)
   Genes: WP_067520475.1

3. Uridine kinase (ITP:Uridine), EC 2.7.1.48
   ITP + Uridine → H+ + IDP + UMP  (cytosol)
   Genes: WP_067520475.1

Subsystem: Pyrimidine metabolism